A KEGG organism pathway
Organism: Pelagibacterium flavum (Prokaryotes > Bacteria > Alphaproteobacteria > Pelagibacterium)
Genes are placed on KEGG's reference pathway by orthology. The organism may not use every step.

## Reaction sequence 1
1) L-Serine => O-Acetyl-L-serine. L-Serine + Acetyl-CoA <=> O-Acetyl-L-serine + CoA (R00586, EC 2.3.1.30). Catalysed by serine O-acetyltransferase: cysE (OF122_08750).
2) O-Acetyl-L-serine + Hydrogen sulfide => L-Cysteine. O-Acetyl-L-serine + Hydrogen sulfide <=> L-Cysteine + Acetate (R00897, EC 2.5.1.47). Catalysed by cysteine synthase: OF122_11380.

## Reaction sequence 2
1) Sulfate <=> Adenylyl sulfate. ATP + Sulfate <=> Diphosphate + Adenylyl sulfate (R00529, EC 2.7.7.4). Catalysed by bifunctional enzyme CysN/CysC: cysN (OF122_11365); sulfate adenylyltransferase subunit 2: cysD (OF122_11370).
2) Adenylyl sulfate => 3'-Phosphoadenylyl sulfate. ATP + Adenylyl sulfate <=> ADP + 3'-Phosphoadenylyl sulfate (R00509, EC 2.7.1.25). Catalysed by bifunctional enzyme CysN/CysC: cysN.
3) 3'-Phosphoadenylyl sulfate => Sulfite. Thioredoxin + 3'-Phosphoadenylyl sulfate <=> Thioredoxin disulfide + Sulfite + Adenosine 3',5'-bisphosphate (R02021, EC 1.8.4.8). Catalysed by phosphoadenosine phosphosulfate reductase: OF122_08200.
4) Sulfite <=> Hydrogen sulfide. Hydrogen sulfide + 3 NADP+ + 3 H2O <=> Sulfite + 3 NADPH + 3 H+ (R00858, EC 1.8.1.2). Catalysed by sulfite reductase (NADPH) hemoprotein beta-component: OF122_08195.

## Further reactions
  3-(Methylthio)acryloyl-CoA => Methanethiol + Acetaldehyde. 3-(Methylthio)acryloyl-CoA + 2 H2O <=> Acetaldehyde + Methanethiol + CoA + CO2 (R10936, EC 4.2.1.155). Catalysed by (methylthio)acryloyl-CoA hydratase: OF122_05250.
  3'-Phosphoadenylyl sulfate => Adenylyl sulfate. 3'-Phosphoadenylyl sulfate + H2O <=> Adenylyl sulfate + Orthophosphate (R00508, EC 3.1.3.7). Catalysed by 3'(2'), 5'-bisphosphate nucleotidase: cysQ (OF122_02510).
  O-Succinyl-L-homoserine + Hydrogen sulfide => Succinate + L-Homocysteine. O-Succinyl-L-homoserine + Hydrogen sulfide <=> L-Homocysteine + Succinate (R01288, EC 2.5.1.-). Catalysed by O-succinylhomoserine sulfhydrylase: metZ (OF122_16710).
  Thiosulfate => Sulfite. Thiosulfate + Cyanide ion <=> Sulfite + Thiocyanate (R01931, EC 2.8.1.1). Catalysed by thiosulfate/3-mercaptopyruvate sulfurtransferase: sseA (OF122_05570), OF122_14755.
  L-Homoserine => O-Succinyl-L-homoserine. Succinyl-CoA + L-Homoserine <=> CoA + O-Succinyl-L-homoserine (R01777, EC 2.3.1.46). Catalysed by homoserine O-succinyltransferase/O-acetyltransferase: metA (OF122_08260).

## Other genes on the map
  OF122_04865: ABC transporter ATP-binding protein [K15555; EC 7.6.2.14]

Name of this pathway: Sulfur metabolism - Pelagibacterium flavum
KEGG pathway pem00920
Class: Metabolism > Energy metabolism

Sulfur is an essential element for life and the metabolism of organic sulfur compounds plays an important role in the global sulfur cycle. Sulfur occurs in various oxidation states ranging from +6 in sulfate to -2 in sulfide (H2S). Sulfate reduction can occur in both an energy consuming assimilatory pathway and an energy producing dissimilatory pathway. The assimilatory pathway, which is found in a wide range of organisms, produces reduced sulfur compounds for the biosynthesis of S-containing amino acids and does not lead to direct excretion of sulfide. In the dissimilatory pathway, which is restricted to obligatory anaerobic bacterial and archaeal lineages, sulfate (or sulfur) is the terminal electron acceptor of the respiratory chain producing large quantities of inorganic sulfide. Both pathways start from the activation of sulfate by reaction with ATP to form adenylyl sulfate (APS). In the assimilatory pathway APS is converted to 3'-phosphoadenylyl sulfate (PAPS) and then reduced to sulfite, and sulfite is further reduced to sulfide by the assimilatory sulfite reductase. In the dissimilatory pathway APS is directly reduced to sulfite, and sulfite is further reduced to sulfide by the dissimilatory sulfite reductase. The capacity for oxidation of sulfur is quite widespread among bacteria and archaea, comprising phototrophs and chemolithoautotrophs. The SOX (sulfur-oxidation) system is a well-known sulfur oxidation pathway and is found in both photosynthetic and non-photosynthetic sulfur-oxidizing bacteria. Green sulfur bacteria and purple sulfur bacteria carry out anoxygenic photosynthesis with reduced sulfur compounds such as sulfide and elemental sulfur, as well as thiosulfate (in some species with the SOX system), as the electron donor for photoautotrophic growth. In some chemolithoautotrophic sulfur oxidizers (such as Thiobacillus denitrificans), it has been suggested that dissimilatory sulfur reduction enzymes operate in the reverse direction, forming a sulfur oxidation pathway from sulfite to APS and then to sulfate.

## Modules complete in this genome
  Cysteine biosynthesis, serine => cysteine (M00021)
